Organism: Legionella lansingensis. Proteins placed by automatic annotation (unreviewed entries).

Sub-pathway: prephenate from chorismate
Step 1 of 1: chorismate mutase (EC 5.4.99.5); prephenate dehydratase (EC 4.2.1.51). Genes: pheA (Llan_0734, A0A0W0VU67)
  chorismate = prephenate [RHEA:13897]
  prephenate + H(+) = 3-phenylpyruvate + CO2 + H2O [RHEA:21648]

Pathway: prephenate biosynthesis (metabolic intermediate biosynthesis) in Legionella lansingensis.
